UMP biosynthesis via salvage pathway in Phytophthora fragariae

Class: Pyrimidine metabolism. Proteins placed by automatic annotation (unreviewed entries).

Sub-pathway: UMP from uridine
Step 1 of 1: uridine/cytidine kinase (EC 2.7.1.48). Genes: PF005_g6153 (A0A6A3YT42)
  cytidine + ATP = CMP + ADP + H(+) [RHEA:24674]
  uridine + ATP = UMP + ADP + H(+) [RHEA:16825]

Not placed at a step:
Other members. Genes: PF005_g418 (A0A6A3FZY5)
